Organism: Nitrosococcus oceani ATCC 19707. Proteins placed by automatic annotation (unreviewed entries).

Sub-pathway: lipid IV(A) from (3R)-3-hydroxytetradecanoyl-[acyl-carrier-protein] and UDP-N-acetyl-alpha-D-glucosamine
Step 1 of 6: acyl-[acyl-carrier-protein]--UDP-N-acetylglucosamine O-acyltransferase (EC 2.3.1.129). Genes: lpxA (Noc_0819, Q3JCW4)
  a (3R)-hydroxyacyl-[ACP] + UDP-N-acetyl-alpha-D-glucosamine = a UDP-3-O-[(3R)-3-hydroxyacyl]-N-acetyl-alpha-D-glucosamine + holo-[ACP] [RHEA:67812]

Pathway: lipid IV(A) biosynthesis (glycolipid biosynthesis) in Nitrosococcus oceani ATCC 19707.
